Organism: Acidovorax soli. Proteins placed by automatic annotation (unreviewed entries).

Member: anhydro-N-acetylmuramic acid kinase (EC 2.7.1.170). Genes: anmK (SAMN05421875_12326, A0A1H4D7R9), anmK (HNP48_002427, A0A7X0U9P3)
  1,6-anhydro-N-acetyl-beta-muramate + ATP + H2O = N-acetyl-D-muramate 6-phosphate + ADP + H(+) [RHEA:24952]

Pathway: 1,6-anhydro-N-acetylmuramate degradation (amino-sugar metabolism) in Acidovorax soli.
